Organism: Rattus norvegicus (translated from human by orthology)
Evidence: text mining, prediction, high-throughput screens or automatic expansion of pathway diagrams; not curated as such by hand

Text-mined or predicted regulation:
1. Transcription factors without a cited paper, each regulates transcription of [this gene product]: A0A8I5ZMQ8, E2f4, Ets1, Foxa1, Hnf4a, Tfap2c [PAZAR, DoRothEA confidence D]; Egr1 [RegNetwork, TRED, DoRothEA confidence D]; Mbd1, Nfyb, Nrif1, Rfx1, Setdb1 [ReMap, DoRothEA confidence D]; Prdm14 [HOCOMOCO, PAZAR, DoRothEA confidence C]

Target: Zfp90
Identifier: Q4V8A8
Protein name: Zinc finger protein 90